Organism: Sesamum indicum
Source: PlantRegMap
Method: promoter motif matches that lie in conserved elements or pass the FunTFBS conservation filter

Targets with a functional binding site (FunTFBS) (74):
LOC105160386, LOC105156836, LOC105164144, TRNAT-UGU, LOC105157171, LOC105161605, LOC105164693, LOC105171565, LOC105175423, LOC105163408, LOC105176703, LOC105173819, LOC105158083, LOC105156416, LOC105177517, LOC105170367, LOC105162490, LOC105176257, LOC105174448, LOC105155661, LOC105166528, LOC105160440, LOC105155862, LOC105161390, LOC105177936,
LOC105156759, LOC105161886, LOC105174844, LOC105156899, LOC105166140, LOC105160548, LOC105159892, LOC105159504, LOC105177462, LOC105170615, LOC105163981, LOC105162104, TRNAM-CAU, LOC105157536, LOC105160893, LOC105160078, TRNAA-UGC, LOC105175509, LOC105170611, LOC105171657, LOC105159710, LOC105165335, LOC105168785, LOC105176154, LOC105161576,
LOC105175563, LOC105173491, LOC105158348, LOC105172687, LOC105159199, LOC105159434, LOC105162572, LOC105161946, LOC105159686, LOC105155454, LOC105163510, LOC105160095, LOC105174607, TRNAQ-UUG, LOC105167985, LOC105157613, LOC105158293, LOC105171564, LOC105174479, LOC105174910, LOC105163507, LOC105162488, LOC105173159, LOC105180060

Targets with a motif in a conserved element (129):
LOC105176184, LOC105164065, LOC105155582, LOC105175193, LOC105168331, LOC105158424, LOC105158248, LOC105164277, LOC105162829, LOC105160960, LOC105158349, LOC105166121, LOC105157746, LOC105171495, LOC105177360, LOC105179836, LOC105173554, LOC105170078, LOC105165987, LOC105157705, LOC105160706, LOC105168834, LOC105171485, LOC105155440, LOC105157648,
LOC105162122, LOC105159956, LOC105172113, LOC105165679, LOC105180345, LOC105158028, LOC105157706, LOC105169490, LOC105168019, LOC105164992, LOC105158809, LOC105156722, LOC105155384, LOC105161570, LOC105156376, LOC105164390, LOC105161095, LOC105167746, LOC105167542, LOC105168639, LOC105162243, LOC105167010, LOC105160947, LOC105163220, LOC105157837,
LOC105171576, LOC105168193, LOC105164688, LOC105168982, LOC105165558, LOC105157863, LOC105164696, LOC105159973, LOC105179729, LOC105170919, tRNA-Thr, LOC105163333, LOC105168638, LOC105175324, LOC105162360, LOC105159667, LOC105167241, LOC105155935, LOC105165588, LOC105167043, LOC105158948, LOC105165310, LOC105167626, LOC105176203, LOC105162795,
LOC105174506, LOC105165970, LOC105156392, LOC105173197, LOC105166606, TRNAF-GAA, LOC105175348, LOC105166779, LOC105169404, LOC105159806, LOC105177738, LOC105157810, LOC105179829, LOC105171292, LOC105170426, LOC105162514, LOC105162150, LOC105157346, LOC105167068, LOC105167998, LOC105176597, TRNAK-UUU, LOC105177489, LOC105169651, LOC105169415,
LOC105161451, LOC105164934, LOC105161583, LOC105165367, LOC105167850, LOC105160836, LOC105156175, LOC105166033, LOC105179347, LOC105179469, LOC105161711, LOC105156548, LOC105163775, LOC105156077, LOC105171010, LOC105166953, LOC105176474, LOC105162553, LOC105178915, LOC105178010, LOC105174259, TRNAV-AAC, LOC105162748, LOC105176157, LOC105176512,
LOC105155814, LOC105166803, rps4, LOC105174321

Regulon: LOC105175721 targets
Product: TCP family transcription factor
